Citric acid cycle in Coprococcus eutactus ERR1204040
Subsystem of AGORA2 Coprococcus eutactus ERR1204040, a genome-scale metabolic model of Coprococcus eutactus ERR1204040, version 2.01. It holds 5 reactions and 6 genes.

1. fumarate reductase, EC 1.3.99.1
   2-Demethylmenaquinol 8 + Fumarate -> 2-Demethylmenaquinone 8 + Succinate  (cytosol)

2. fumarate reductase, EC 1.3.99.1
   Fumarate + Ubiquinol-8 -> Ubiquinone-8 + Succinate  (cytosol)

3. Fumarase, EC 4.2.1.2
   Fumarate + H2O <-> L-malate  (cytosol)
   Genes: ERR1204040.contigs.RAST.CDS.1907 or ERR1204040.contigs.RAST.CDS.1906

4. Oxaloacetate synthase, reversible, EC 2.3.3.1, 2.3.3.3, 4.1.3.7
   Citrate + CoA + H+ <-> Acetyl-CoA + H2O + Oxaloacetate  (cytosol)
   Genes: ERR1204040.contigs.RAST.CDS.2294 or ERR1204040.contigs.RAST.CDS.66 or ERR1204040.contigs.RAST.CDS.1187

5. phosphoenolpyruvate carboxykinase, EC 4.1.1.49
   ATP + Oxaloacetate <-> ADP + CO2 + Phosphoenolpyruvate  (cytosol)
   Genes: ERR1204040.contigs.RAST.CDS.1508

Genes: ERR1204040.contigs.RAST.CDS.1907, ERR1204040.contigs.RAST.CDS.1906, ERR1204040.contigs.RAST.CDS.2294, ERR1204040.contigs.RAST.CDS.66, ERR1204040.contigs.RAST.CDS.1187, ERR1204040.contigs.RAST.CDS.1508